One subsystem of EMBL GEMs Helicobacter saguini MIT 97 6194, a genome-scale metabolic model of Helicobacter saguini MIT 97 6194: 9 reactions and 9 genes.
The model file names no subsystems; reactions are grouped by the subsystem or pathway that their identifiers have in BiGG, VMH, KEGG or MetaCyc, so a group may be only a fragment of its pathway.

1. Histidinol-phosphatase, EC 3.1.3.15
   H2O + L-Histidinol phosphate => L-Histidinol + Phosphate  (cytosol)
   Genes: WP_034574016.1

2. Histidinol dehydrogenase, EC 1.1.1.23
   H2O + L-Histidinol + 2 NAD+ => 3 H+ + L-Histidine + 2 NADH  (cytosol)
   Genes: WP_034571795.1

3. Phosphoribosylpyrophosphate synthetase, EC 2.7.6.1
   ATP + Alpha-D-Ribose 5-phosphate <=> AMP + H+ + 5-Phospho-alpha-D-ribose 1-diphosphate  (cytosol)
   Genes: WP_034574199.1

4. ATP phosphoribosyltransferase, EC 2.4.2.17
   ATP + 5-Phospho-alpha-D-ribose 1-diphosphate => Diphosphate + 1-(5-Phosphoribosyl)-ATP  (cytosol)
   Genes: WP_034573759.1

5. Phosphoribosyl-ATP pyrophosphatase, EC 3.6.1.31
   H2O + 1-(5-Phosphoribosyl)-ATP => H+ + Diphosphate + 1-(5-Phosphoribosyl)-AMP  (cytosol)
   Genes: WP_064773707.1

6. Phosphoribosyl-AMP cyclohydrolase, EC 3.5.4.19
   H2O + 1-(5-Phosphoribosyl)-AMP => 1-(5-Phosphoribosyl)-5-[(5-phosphoribosylamino)methylideneamino]imidazole-4-carboxamide  (cytosol)
   Genes: WP_064773707.1

7. 1-(5-phosphoribosyl)-5-[(5-phosphoribosylamino)methylideneamino)imidazole-4-carboxamide isomerase, EC 5.3.1.16
   1-(5-Phosphoribosyl)-5-[(5-phosphoribosylamino)methylideneamino]imidazole-4-carboxamide <=> 5-[(5-phospho-1-deoxyribulos-1-ylamino)methylideneamino]-1-(5-phosphoribosyl)imidazole-4-carboxamide  (cytosol)
   Genes: WP_034571152.1

8. Imidazole-glycerol-3-phosphate synthase, EC 4.1.3.-
   L-Glutamine + 5-[(5-phospho-1-deoxyribulos-1-ylamino)methylideneamino]-1-(5-phosphoribosyl)imidazole-4-carboxamide => 5-Amino-1-(5-Phospho-D-ribosyl)imidazole-4-carboxamide + D-erythro-1-(Imidazol-4-yl)glycerol 3-phosphate + L-Glutamate + H+  (cytosol)
   Genes: WP_034571283.1 or (WP_034571283.1 and WP_034572413.1)

9. Imidazoleglycerol-phosphate dehydratase, EC 4.2.1.19
   D-erythro-1-(Imidazol-4-yl)glycerol 3-phosphate => H2O + 3-(Imidazol-4-yl)-2-oxopropyl phosphate  (cytosol)
   Genes: WP_034571887.1

Subsystem: Histidine metabolism